Threonine biosynthesis in Heliorestis convoluta HH

Genome GCF_009649955.1 (Clostridia); 2 of 3 orthologous groups present.

- ThrB, Homoserine kinase (COG0083; EC 2.7.1.39): FTV88_RS07475 (WP_153725058.1, 310 aa)
  L-homoserine + ATP = O-phospho-L-homoserine + ADP + H(+)
- ThrC, Threonine synthase (COG0498; EC 4.2.3.1): FTV88_RS07470 (WP_153725057.1, 350 aa)
  O-phospho-L-homoserine + H2O = L-threonine + phosphate
Not found in this genome: SrkA (COG2334)
